Pathway: Hepatocellular carcinoma - Heterocephalus glaber (naked mole-rat)
KEGG pathway hgl05225
Organism: Heterocephalus glaber (naked mole-rat) (Eukaryotes > Animals > Mammals > Rodents)
The steps and any description are KEGG's general ones. This genome's genes are matched to them by orthology.
Class: Human Diseases > Cancer: specific types

Interactions and regulation (reference wiring, genes placed by orthology):
  Tgfa activates Egfr.
  Egfr activates Shc1 group (Shc1, Shc2, Shc3, Shc4) and Pik3ca group (Pik3ca, Pik3cd, Pik3cb, Pik3r1, Pik3r3, Pik3r2).
  Egfr indirectly activates Plcg1/Plcg2.
  Shc1 group activates Grb2.
  Grb2 activates Sos2/Sos1.
  Sos2/Sos1 activates Hras/Kras/Nras.
  Hras/Kras/Nras activates Araf/Braf/Raf1.
  Araf/Braf/Raf1 activates Map2k1/Map2k2 by phosphorylation.
  Map2k1/Map2k2 activates Mapk3/Mapk1 by phosphorylation.
  Plcg1/Plcg2 activates D-myo-Inositol 1,4,5-trisphosphate and Diacylglycerol.
  Diacylglycerol activates Prkca/Prkcb/Prkcg.
  Prkca/Prkcb/Prkcg activates Elk1.
  Pik3ca group activates Phosphatidylinositol-3,4,5-trisphosphate.
  Phosphatidylinositol-3,4,5-trisphosphate activates Akt1/Akt3/Akt2.
  Akt1/Akt3/Akt2 indirectly activates Mtor.
  Akt1/Akt3/Akt2 inhibits Bad.
  Bad inhibits Bcl2l1/101720105 [BCL2L1].
  Mtor activates Rps6kb2/Rps6kb1.
  Calcium cation activates Prkca/Prkcb/Prkcg.
  Rb1 has lost its interaction with E2f1/E2f2/E2f3.
  Igf2 activates Igf1r.
  Igf1r activates Shc1 group and Pik3ca group.
  Tert activates DNA.
  Pten has lost its interaction with Phosphatidylinositol-3,4,5-trisphosphate.
  Tp53 has lost its interaction with Cdkn1a, Gadd45b/Gadd45g/Gadd45a, Bax, Bak1, Ddb2 and Polk.
  The complex of Cdk4/Cdk6 + Ccnd1 phosphorylates Rb1.
  Rb1 dissociates from E2f1/E2f2/E2f3.
  Tgfb1/Tgfb2/Tgfb3 activates the complex of Tgfbr1 + Tgfbr2.
  The complex of Tgfbr1 + Tgfbr2 has lost its interaction with Smad2/Smad3.
  Smad2/Smad3 binds Smad4.
  Wnt1 group (Wnt1, Wnt2b, Wnt2, Wnt3a, Wnt3, Wnt4, Wnt5b, Wnt5a, Wnt6, Wnt7a, Wnt7b, Wnt8a, Wnt8b, Wnt9b, Wnt9a, Wnt10a, Wnt10b, Wnt11, Wnt16) activates the complex of Lrp6/Lrp5 + Fzd1 group (Fzd1, Fzd7, Fzd2, Fzd3, Fzd4, Fzd5, Fzd8, Fzd6, Fzd10, Fzd9).
  Fzd1 group activates Dvl2/Dvl1/Dvl3.
  Dvl2/Dvl1/Dvl3 binds Frat1/Frat2.
  Dvl2/Dvl1/Dvl3 inhibits Gsk3b.
  Superoxide inhibits Keap1.
  Keap1 inhibits Nfe2l2.
  Acrolein inhibits Keap1.
  Hydroperoxyl radical inhibits Keap1.
  4-Hydroxynonenal inhibits Keap1.
  The complex of Axin1/Axin2 + Apc2/Apc + Gsk3b inhibits the complex of Csnk1a1 + Ctnnb1 by phosphorylation.
  Hydrogen peroxide inhibits Keap1.
  Nitric oxide inhibits Keap1.
  Ctnnb1 activates Tcf7 group (Tcf7, Tcf7l1, Tcf7l2, Lef1).
  Tcf7 group induces expression of Myc and Ccnd1.
  Hydroxyl radical inhibits Keap1.
  Nfe2l2 induces expression of Hmox1, Nqo1, Gstm2 group (Gstm2, Gstm3, Gsto1, Gsto2, Mgst1, Gstt2, Gsta4, Gsta1, Mgst2, Mgst3, Gstp1, 101703755 [GST], 101705794 [GST], 101719471 [GST], 101725364 [GST], 101726608 [GST], 101696396 [GSTP]) and Txnrd1/Txnrd3/Txnrd2.
  Hgf activates Met.
  Met activates Grb2 and Gab1.
  Gab1 activates Pik3ca group.
  Akt1/Akt3/Akt2 inhibits Bad by phosphorylation.
  The complex of Arid1b/Arid1a + Actg1/Actb + Phf10/Dpf1/Dpf3 + Actl6a/Actl6b + Smarcd1/Smarcd3/Smarcd2 + Smarce1/101712045 [SMARCE1] binds the complex of Smarcb1 + Smarcc1/Smarcc2 + Smarca4/Smarca2.
  The complex of Smarcb1 + Smarcc1/Smarcc2 + Smarca4/Smarca2 binds the complex of Arid2 + Pbrm1 + Smarce1/101712045 [SMARCE1] + Brd7 + Actg1/Actb + Actl6a/Actl6b + Smarcd1/Smarcd3/Smarcd2 + Phf10/Dpf1/Dpf3.

Genes:
  Wnt2b (101704935): Wnt family member 2B [K00182]
  Wnt2 (101723565): Wnt family member 2 [K00182]
  Wnt3a (101716074): Wnt family member 3A [K00312]
  Wnt3 (101724651): Wnt family member 3 [K00312]
  Nqo1 (101711262): NAD(P)H quinone dehydrogenase 1 [K00355; EC 1.6.5.2]
  Wnt4 (101701972): Wnt family member 4 [K00408]
  Wnt5b (101696315): Wnt family member 5B [K00444]
  Wnt5a (101711272): Wnt family member 5A [K00444]
  Wnt6 (101698823): Wnt family member 6 [K00445]
  Hmox1 (101708868): heme oxygenase 1 [K00510; EC 1.14.14.18]
  Wnt7a (101725735): Wnt family member 7A [K00572]
  Wnt7b (101726616): Wnt family member 7B [K00572]
  Wnt8a (101711747): Wnt family member 8A [K00714]
  Wnt8b (101715077): Wnt family member 8B [K00714]
  101703755: glutathione S-transferase Mu 1 [K00799; EC 2.5.1.18]
  101705794: glutathione S-transferase B [K00799; EC 2.5.1.18]
  Gstm2 (101707238): glutathione S-transferase mu 2 [K00799; EC 2.5.1.18]
  Gstm3 (101708562): glutathione S-transferase mu 3 [K00799; EC 2.5.1.18]
  Gsto1 (101712139): glutathione S-transferase omega 1 [K00799; EC 2.5.1.18]
  Gsto2 (101712717): glutathione S-transferase omega 2 [K00799; EC 2.5.1.18]
  Mgst1 (101713569): microsomal glutathione S-transferase 1 [K00799; EC 2.5.1.18]
  Gstt2 (101714128): glutathione S-transferase theta-2 [K00799; EC 2.5.1.18]
  Gsta4 (101714626): glutathione S-transferase alpha 4 [K00799; EC 2.5.1.18]
  Gsta1 (101714852): glutathione S-transferase A1 [K00799; EC 2.5.1.18]
  Mgst2 (101716174): microsomal glutathione S-transferase 2 [K00799; EC 2.5.1.18]
  Mgst3 (101717166): microsomal glutathione S-transferase 3 [K00799; EC 2.5.1.18]
  101719471: glutathione S-transferase Mu 1 [K00799; EC 2.5.1.18]
  101725364: glutathione S-transferase theta-1-like [K00799; EC 2.5.1.18]
  101726608: glutathione S-transferase theta-1 [K00799; EC 2.5.1.18]
  Pik3ca (101711934): phosphatidylinositol-4,5-bisphosphate 3-kinase catalytic subunit alpha [K00922; EC 2.7.1.153]
  Pik3cd (101712941): phosphatidylinositol-4,5-bisphosphate 3-kinase catalytic subunit delta [K00922; EC 2.7.1.153]
  Pik3cb (101715249): phosphatidylinositol-4,5-bisphosphate 3-kinase catalytic subunit beta [K00922; EC 2.7.1.153]
  Wnt9b (101705646): Wnt family member 9B [K01064]
  Wnt9a (101715480): Wnt family member 9A [K01064]
  Pten (101714930): phosphatase and tensin homolog [K01110; EC 3.1.3.16, 3.1.3.48, 3.1.3.67]
  Plcg1 (101705192): phospholipase C gamma 1 [K01116; EC 3.1.4.11]
  Wnt10a (101699309): Wnt family member 10A [K01357]
  Wnt10b (101722280): Wnt family member 10B [K01357]
  Wnt11 (101697582): Wnt family member 11 [K01384]
  Wnt16 (101710484): Wnt family member 16 [K01558]
  Apc2 (101699189): APC2, WNT signaling pathway regulator [K02085]
  Apc (101704055): APC, WNT signaling pathway regulator [K02085]
  Cdk4 (101702608): cyclin dependent kinase 4 [K02089; EC 2.7.11.22]
  Cdk6 (101719908): cyclin dependent kinase 6 [K02091; EC 2.7.11.22]
  Ctnnb1 (101720578): catenin beta 1 [K02105]
  Axin1 (101700795): axin 1 [K02157]
  Bad (101726042): BCL2 associated agonist of cell death [K02158]
  Bax (101713575): BCL2 associated X, apoptosis regulator [K02159]
  Fzd2 (101713401): frizzled class receptor 2 [K02235]
  Fzd3 (101697238): frizzled class receptor 3 [K02329]
  Dvl2 (101710629): dishevelled segment polarity protein 2 [K02353]
  Dvl1 (101715426): dishevelled segment polarity protein 1 [K02353]
  Dvl3 (101716996): dishevelled segment polarity protein 3 [K02353]
  Fzd4 (101700404): frizzled class receptor 4 [K02354]
  Fzd5 (101708659): frizzled class receptor 5 [K02375]
  Fzd8 (101712115): frizzled class receptor 8 [K02375]
  Fzd6 (101722552): frizzled class receptor 6 [K02376]
  Fzd1 (101697210): frizzled class receptor 1 [K02432]
  Fzd7 (101704351): frizzled class receptor 7 [K02432]
  Tcf7 (101707882): transcription factor 7 (T-cell specific, HMG-box) [K02620]
  Pik3r1 (101703691): phosphoinositide-3-kinase regulatory subunit 1 [K02649]
  Pik3r3 (101717096): phosphatidylinositol 3-kinase regulatory subunit gamma [K02649]
  Pik3r2 (101718815): phosphoinositide-3-kinase regulatory subunit 2 [K02649]
  Prkca (101716044): protein kinase C alpha [K02677; EC 2.7.11.13]
  Hras (101716053): HRas proto-oncogene, GTPase [K02833]
  Fzd10 (101708392): frizzled class receptor 10 [K02842]
  Fzd9 (101708726): frizzled class receptor 9 [K02842]
  Lrp6 (101703711): LDL receptor related protein 6 [K03068]
  Lrp5 (101711921): LDL receptor related protein 5 [K03068]
  Frat1 (101724371): frequently rearranged in advanced T-cell lymphomas 1 [K03069]
  Gsk3b (101701301): glycogen synthase kinase 3 beta [K03083; EC 2.7.11.26]
  Frat2 (101724720): frequently rearranged in advanced T-cell lymphomas 2 [K03096]
  Sos2 (101701753): SOS Ras/Rho guanine nucleotide exchange factor 2 [K03099]
  Sos1 (101707893): SOS Ras/Rac guanine nucleotide exchange factor 1 [K03099]
  Wnt1 (101722636): Wnt family member 1 [K03209]
  Polk (101718580): DNA polymerase kappa [K03511; EC 2.7.7.7]
  Egfr (101723771): epidermal growth factor receptor [K04361; EC 2.7.10.1]
  Grb2 (101717035): growth factor receptor bound protein 2 [K04364]
  Braf (101702762): B-Raf proto-oncogene, serine/threonine kinase [K04365; EC 2.7.11.1]
  Raf1 (101721841): Raf-1 proto-oncogene, serine/threonine kinase [K04366; EC 2.7.11.1]
  Map2k1 (101715628): mitogen-activated protein kinase kinase 1 [K04368; EC 2.7.12.2]
  Map2k2 (101707562): mitogen-activated protein kinase kinase 2 [K04369; EC 2.7.12.2]
  Mapk3 (101702687): mitogen-activated protein kinase 3 [K04371; EC 2.7.11.24]
  Mapk1 (101706099): mitogen-activated protein kinase 1 [K04371; EC 2.7.11.24]
  Elk1 (101725319): ELK1, ETS transcription factor [K04375]
  Myc (101704740): v-myc avian myelocytomatosis viral oncogene homolog [K04377]
  Axin2 (101716964): axin 2 [K04385]
  Tgfbr2 (101704397): transforming growth factor beta receptor 2 [K04388; EC 2.7.11.30]
  Gadd45b (101710909): growth arrest and DNA damage inducible beta [K04402]
  Gadd45g (101711314): growth arrest and DNA damage inducible gamma [K04402]
  Gadd45a (101725746): growth arrest and DNA damage inducible alpha [K04402]
  Tp53 (101701769): tumor protein p53 [K04451]
  Akt1 (101700695): AKT serine/threonine kinase 1 [K04456; EC 2.7.11.1]
  Akt3 (101701289): AKT serine/threonine kinase 3 [K04456; EC 2.7.11.1]
  Akt2 (101719164): AKT serine/threonine kinase 2 [K04456; EC 2.7.11.1]
  Tcf7l1 (101699909): transcription factor 7 like 1 [K04490]
  Tcf7l2 (101710380): transcription factor 7 like 2 [K04491]
  Lef1 (101711023): lymphoid enhancer binding factor 1 [K04492]
  Smad2 (101714203): SMAD family member 2 [K04500]
  Smad4 (101703764): SMAD family member 4 [K04501]
  Ccnd1 (101712621): cyclin D1 [K04503]
  Bcl2l1 (101713410): BCL2 like 1 [K04570]
  101720105: bcl-2-like protein 1 [K04570]
  Tgfbr1 (101718090): transforming growth factor beta receptor 1 [K04674; EC 2.7.11.30]
  Rps6kb2 (101702911): ribosomal protein S6 kinase B2 [K04688; EC 2.7.11.1]
  Rps6kb1 (101724077): ribosomal protein S6 kinase B1 [K04688; EC 2.7.11.1]
  Igf1r (101710224): insulin like growth factor 1 receptor [K05087; EC 2.7.10.1]
  Met (101725772): MET proto-oncogene, receptor tyrosine kinase [K05099; EC 2.7.10.1]
  Hgf (101707056): hepatocyte growth factor [K05460]
  Nfe2l2 (101698153): nuclear factor, erythroid 2 like 2 [K05638]
  Actg1 (101702483): actin gamma 1 [K05692]
  Actb (101717255): actin beta [K05692]
  Plcg2 (101715321): phospholipase C gamma 2 [K05859; EC 3.1.4.11]
  Shc1 (101717434): SHC adaptor protein 1 [K06279]
  Rb1 (101703701): RB transcriptional corepressor 1 [K06618]
  E2f3 (101698963): E2F transcription factor 3 [K06620]
  Cdkn1a (101710552): cyclin dependent kinase inhibitor 1A [K06625]
  Mtor (101725626): mechanistic target of rapamycin [K07203; EC 2.7.11.1]
  Kras (101718997): KRAS proto-oncogene, GTPase [K07827]
  Nras (101719269): neuroblastoma RAS viral oncogene homolog [K07828]
  Tgfa (101723712): transforming growth factor alpha [K08774]
  Araf (101723157): A-Raf proto-oncogene, serine/threonine kinase [K08845; EC 2.7.11.1]
  Csnk1a1 (101715121): casein kinase 1 alpha 1 [K08957; EC 2.7.11.1]
  E2f2 (101711793): E2F transcription factor 2 [K09389]
  Gab1 (101721604): GRB2 associated binding protein 1 [K09593]
  Ddb2 (101715591): damage specific DNA binding protein 2 [K10140]
  Keap1 (101718777): kelch like ECH associated protein 1 [K10456]
  Tert (101706965): telomerase reverse transcriptase [K11126; EC 2.7.7.49]
  Actl6a (101716407): actin like 6A [K11340]
  Smarca4 (101700987): SWI/SNF related, matrix associated, actin dependent regulator of chromatin, subfamily a, member 4 [K11647; EC 5.6.2.-]
  Smarca2 (101706423): SWI/SNF related, matrix associated, actin dependent regulator of chromatin, subfamily a, member 2 [K11647; EC 5.6.2.-]
  Smarcb1 (101698715): SWI/SNF related, matrix associated, actin dependent regulator of chromatin, subfamily b, member 1 [K11648]
  Smarcc1 (101706151): SWI/SNF related, matrix associated, actin dependent regulator of chromatin subfamily c member 1 [K11649]
  Smarcc2 (101714806): SWI/SNF related, matrix associated, actin dependent regulator of chromatin subfamily c member 2 [K11649]
  Smarcd1 (101704168): SWI/SNF related, matrix associated, actin dependent regulator of chromatin, subfamily d, member 1 [K11650]
  Smarcd3 (101704283): SWI/SNF related, matrix associated, actin dependent regulator of chromatin, subfamily d, member 3 [K11650]
  Smarcd2 (101711033): SWI/SNF related, matrix associated, actin dependent regulator of chromatin, subfamily d, member 2 [K11650]
  Smarce1 (101701675): SWI/SNF related, matrix associated, actin dependent regulator of chromatin, subfamily e, member 1 [K11651]
  101712045: SWI/SNF-related matrix-associated actin-dependent regulator of chromatin subfamily E member 1-like [K11651]
  Actl6b (101712102): actin like 6B [K11652]
  Arid1b (101712535): AT-rich interaction domain 1B [K11653]
  Arid1a (101715459): AT-rich interaction domain 1A [K11653]
  Brd7 (101711403): bromodomain containing 7 [K11723]
  Pbrm1 (101722645): polybromo 1 [K11757]
  Arid2 (101718287): AT-rich interaction domain 2 [K11765]
  Tgfb1 (101704230): transforming growth factor beta 1 [K13375]
  Tgfb2 (101707457): transforming growth factor beta 2 [K13376]
  Tgfb3 (101712904): transforming growth factor beta 3 [K13377]
  Igf2 (101720309): insulin like growth factor 2 [K13769]
  Bak1 (101707336): BCL2 antagonist/killer 1 [K14021]
  Shc2 (101723930): SHC adaptor protein 2 [K17447]
  Shc3 (101715363): SHC adaptor protein 3 [K17448]
  Shc4 (101717788): SHC adaptor protein 4 [K17449]
  E2f1 (101717980): E2F transcription factor 1 [K17454]
  Prkcb (101722702): protein kinase C beta [K19662; EC 2.7.11.13]
  Prkcg (101698346): protein kinase C gamma [K19663; EC 2.7.11.13]
  Txnrd1 (101700382): thioredoxin reductase 1 [K22182; EC 1.8.1.9]
  Txnrd3 (101701885): thioredoxin reductase 3 [K22182; EC 1.8.1.9]
  Txnrd2 (101718079): thioredoxin reductase 2 [K22182; EC 1.8.1.9]
  Phf10 (101696862): PHD finger protein 10 [K22197]
  Dpf1 (101701672): double PHD fingers 1 [K22198]
  Dpf3 (101720129): double PHD fingers 3 [K22198]
  Smad3 (101713378): SMAD family member 3 [K23605]
  101696396: glutathione S-transferase P [K23790; EC 2.5.1.18]
  Gstp1 (101712988): glutathione S-transferase P [K23790; EC 2.5.1.18]
